lipid-dependent phytate biosynthesis I (via Ins(1,4,5)P3)

Organism: Glycine max
Source: SoyCyc table of 20230103 (computationally predicted pathway/genome database)

Identifier: PWY-4541
Synonyms: lipid-dependent phytic acid biosynthesis I (via Ins(1,4,5)P3); lipid-dependent InsP6 biosynthesis I (via Ins(1,4,5)P3)
Pathway class: Cyclitol Degradation; Cyclitols Biosynthesis
Linked pathways: D-myo-inositol 1,3,4,5,6-pentakisphosphate -> lipid-dependent phytate biosynthesis II (via Ins(1,3,4)P3); D-myo-inositol (1,4,5)-trisphosphate -> phospholipases

Summary (from the reference record of this pathway):
General Information: Phytate (phytic acid) is the most abundant myo-inositol phosphate (hexakisphosphate) in plant cells. Phytate serves as a storage form of myo-inositol, phosphate and mineral nutrients for utilization during seed germination and seedling growth. It is deposited within single-membrane storage organelles referred to as protein bodies and is usually present as mixed complexes with minerals (K+, Mg2+, Ca2+, Fe2+, Zn2+) known as phytin [PMID 11590064, 8744268]. Up to 80% of the total seed phosphorus is stored in phytin [PMID 15700415]. Although phytate is found in large quantities in seeds, it is also present in other plant tissues and organs such as pollen, roots, tuber and turions (for review see [PMID 14568069]). The potential of phytate to form very stable complexes with mineral and proteins confers upon this molecule its notorious antinutritional properties. Humans and monogastric animals lack the hydrolytic phytases in their digestive tract. Therefore, the high concentrations of phytate in food grains and its ability to chelate mineral cations compromise mineral absorption. Undigested phytate in animal waste also contributes to eutrophication and environmental phosphorus pollution [PMID 11590064, 11906835]. Currently, little is known of the biosynthesis of phytate. There appears to be several routes of synthesis: a lipid-dependent route which uses Ins(1,4,5)P3 produced from phosphatidylinositol 4,5-biphosphate hydrolysis by phospholipase C (see phospholipases), and a lipid-independent route relying on the phosphorylation of myo-inositol or Ins(3)P. This Pathway in Plants: In this pathway, phytate is obtained from the successive phosphorylation of Ins(1,4,5)P3. This latter compound is released from PtdIns(4,5)P2 (phosphatidylinositol 4,5-biphosphate) by the action of a specific phospholipase C. The following phosphorylation steps are catalyzed by two enzymes: an Ins(1,4,5)P3 3-/5-/6-kinase, which in Arabidopsis thaliana is encoded by two genes, AtIPK2α andAtIPK2β; and an inositol polyphosphate 2-kinase, encoded by the Arabidopsis AtIPK1 gene. All of these proteins can catalyze the conversion of several inositol phosphates.

Reaction steps:
1. D-myo-inositol (1,4,5)-trisphosphate + ATP => H+ + D-myo-inositol (1,4,5,6)-tetrakisphosphate + ADP (EC 2.7.1.151; 2.7.1.151-RXN)
   enzyme: myo-inositol-1,4,5-trisphosphate 6-kinase, encoded by Glyma.12G240900
2. D-myo-inositol (1,4,5,6)-tetrakisphosphate + ATP => H+ + D-myo-inositol 1,3,4,5,6-pentakisphosphate + ADP (EC 2.7.1.151; RXN-7162)
   enzyme: myo-inositol (1,4,5,6)-tetrakisphosphate 3-phosphatase, encoded by Glyma.12G240900
3. ATP + D-myo-inositol 1,3,4,5,6-pentakisphosphate => ADP + phytate + H+ (EC 2.7.1.158; RXN-7163)
   enzyme: inositol-1,3,4,5,6-pentakisphosphate 2-kinase, encoded by Glyma.16G092200, Glyma.04G030000, Glyma.01G016700, Glyma.09G206100, Glyma.14G072200, Glyma.06G030100
4. D-myo-inositol (1,4,5,6)-tetrakisphosphate + ATP => H+ + D-myo-inositol (1,2,4,5,6)-pentakisphosphate + ADP (EC 2.7.1; RXN-7182)
   no enzyme is linked to this step in the database
   follows step 1

Genes (7): Glyma.12G240900, Glyma.16G092200, Glyma.04G030000, Glyma.01G016700, Glyma.09G206100, Glyma.14G072200, Glyma.06G030100
